Xylene degradation in Burkholderia ambifaria (strain MC40-6)
Subsystem of Path2Models BMID000000141403, a genome-scale metabolic model of Burkholderia ambifaria (strain MC40-6). It holds 21 reactions and 42 genes.
The model assigns no subsystems; reactions are grouped by the KEGG pathway of their KEGG reaction, so a group may be only a fragment of its pathway. Arrows are two-way because the pipeline did not curate directions.

- 2-Hydroxy-5-methyl-cis,cis-muconate ⇌ 5-methyl-2-oxo-3-hexene-1,6-dioate in the intracellular. 2-Hydroxy-5-methyl-cis,cis-muconate 2-Oxo-5-methyl-cis-muconate isomerase (EC 5.3.2.-), encoded by BamMC406_3427 or BamMC406_4534.
- 2-Hydroxy-cis-hex-2,4-dienoate + H2O ⇌ 4-hydroxy-2-oxohexanoate in the intracellular. R05297 (EC 4.2.1.132, 4.2.1.80), encoded by MetaCyc_GH38_4209_MONOMER.
- pyruvate + propanal ⇌ 4-hydroxy-2-oxohexanoate in the intracellular. R05298 (EC 4.1.3.-, 4.1.3.39), no gene assigned.
- H2O + 2-Hydroxy-2,4-pentadienoate ⇌ 4-hydroxy-2-oxopentanoate in the intracellular. R02601 (EC 4.2.1.-, 4.2.1.80), encoded by MetaCyc_GH38_5883_MONOMER or MetaCyc_GH38_6555_MONOMER.
- pyruvate + acetaldehyde ⇌ 4-hydroxy-2-oxopentanoate in the intracellular. 4-hydroxy-2-oxopentanoate pyruvate-lyase (acetaldehyde-forming) (EC 4.1.3.39), encoded by MetaCyc_GH38_4210_MONOMER.
- H(+) + NADH(2-) + p-toluate + dioxygen ⇌ cis-1,2-dihydroxy-4-methylcyclohexa-3,5-diene-1-carboxylate + NAD(+) in the intracellular. R05290 (EC 1.14.12.-, 1.14.12.10), encoded by BamMC406_6297 or BamMC406_6298 or BamMC406_6299.
- H(+) + p-toluate + dioxygen + NADPH ⇌ cis-1,2-dihydroxy-4-methylcyclohexa-3,5-diene-1-carboxylate + NADP(+) in the intracellular. R05291 (EC 1.14.12.-), encoded by BamMC406_6297 or BamMC406_6298 or BamMC406_6299.
- H(+) + NADH(2-) + CO(2) + 4-methylcatechol ⇌ H(+) + cis-1,2-dihydroxy-4-methylcyclohexa-3,5-diene-1-carboxylate + NAD(+) in the intracellular. cis-1,2-Dihydroxy-4-methylcyclohexa-3,5-diene-1-carboxylate:NAD+ oxidoreductase (decarboxylating) (EC 1.3.1.67), encoded by BamMC406_6296.
- CO(2) + NADPH + 4-methylcatechol ⇌ cis-1,2-dihydroxy-4-methylcyclohexa-3,5-diene-1-carboxylate + NADP(+) in the intracellular. cis-1,2-Dihydroxy-4-methylcyclohexa-3,5-diene-1-carboxylate:NADP+ oxidoreductase (decarboxylating) (EC 1.3.1.67), encoded by BamMC406_6296.
- H2O + m-tolualdehyde + NADP(+) ⇌ H(+) + H(+) + m-toluate + NADPH in the intracellular. R05664 (EC 1.2.1.28, 1.2.1.7), encoded by BamMC406_2501 or BamMC406_6305.
- H(+) + NADH(2-) + dioxygen + m-toluate ⇌ NAD(+) + 1,2-Dihydroxy-3-methylcyclohexa-3,5-dienecarboxylate in the intracellular. R05665 (EC 1.14.12.-, 1.14.12.10), encoded by BamMC406_6297 or BamMC406_6298 or BamMC406_6299.
- H(+) + NAD(+) + 1,2-Dihydroxy-3-methylcyclohexa-3,5-dienecarboxylate ⇌ H(+) + NADH(2-) + 3-methylcatechol + CO(2) in the intracellular. 1,6-dihydroxy-5-methylcyclohexa-2,4-dienecarboxylate:NAD+ oxidoreductase (decarboxylating) (EC 1.3.1.-), encoded by BamMC406_6296.
- 1,6-dihydroxy-2-methylcyclohexa-2,4-diene-1-carboxylate + NAD(+) ⇌ NADH(2-) + 3-methylcatechol + CO(2) in the intracellular. 1,2-Dihydroxy-6-methylcyclohexa-3,5-dienecarboxylate:NAD+ oxidoreductase (decarboxylating) (EC 1.3.1.68), encoded by BamMC406_6296.
- H(+) + NADH(2-) + dioxygen + o-toluate ⇌ 1,6-dihydroxy-2-methylcyclohexa-2,4-diene-1-carboxylate + NAD(+) in the intracellular. R05428 (EC 1.14.12.-), encoded by BamMC406_6297 or BamMC406_6298 or BamMC406_6299.
- H(+) + NADH(2-) + p-tolualdehyde ⇌ 4-methylbenzyl alcohol + NAD(+) in the intracellular. 4-Methylbenzyl alcohol:NAD+ oxidoreductase (EC 1.1.1.90), encoded by BamMC406_6306.
- H(+) + NADH(2-) + m-tolualdehyde ⇌ 3-methylbenzyl alcohol + NAD(+) in the intracellular. R05347 (EC 1.1.1.90), encoded by BamMC406_6306.
- H(+) + NADH(2-) + o-tolualdehyde ⇌ 2-Methylbenzyl alcohol + NAD(+) in the intracellular. R05348 (EC 1.1.1.90), encoded by BamMC406_6306.
- H(+) + NADH(2-) + dioxygen + p-cumate ⇌ cis-5,6-dihydroxy-4-isopropylcyclohexa-1,3-dienecarboxylate + NAD(+) in the intracellular. R05247 (EC 1.13.11.-, 1.14.12.-), encoded by BamMC406_3669 or BamMC406_3670 or BamMC406_4558 or BamMC406_4570.
- H(+) + NADH(2-) + acetyl-CoA(4-) ⇌ CoA + acetaldehyde + NAD(+) in the intracellular. acetaldehyde:NAD+ oxidoreductase (CoA-acetylating) (EC 1.2.1.10), encoded by MetaCyc_GH38_5711_MONOMER or MetaCyc_GH38_5867_MONOMER or MetaCyc_GH38_5890_MONOMER or MetaCyc_GH38_5946_MONOMER or MetaCyc_GH38_6137_MONOMER or MetaCyc_GH38_6154_MONOMER or MetaCyc_GH38_6211_MONOMER or MetaCyc_GH38_6393_MONOMER or MetaCyc_GH38_3213_MONOMER or MetaCyc_GH38_3300_MONOMER or MetaCyc_GH38_3482_MONOMER or MetaCyc_GH38_3750_MONOMER or MetaCyc_GH38_4106_MONOMER or MetaCyc_GH38_4375_MONOMER or MetaCyc_GH38_4730_MONOMER or MetaCyc_GH38_4920_MONOMER or MetaCyc_GH38_5238_MONOMER or MetaCyc_GH38_5289_MONOMER or MetaCyc_GH38_5547_MONOMER or MetaCyc_GH38_138_MONOMER or MetaCyc_GH38_1722_MONOMER or MetaCyc_GH38_2396_MONOMER or MetaCyc_GH38_2571_MONOMER or MetaCyc_GH38_2972_MONOMER or MetaCyc_GH38_3054_MONOMER.
- H2O + NADP(+) + o-tolualdehyde ⇌ H(+) + H(+) + NADPH + o-toluate in the intracellular. R05663 (EC 1.2.1.28, 1.2.1.7), encoded by BamMC406_2501 or BamMC406_6305.
- H2O + p-tolualdehyde + NADP(+) ⇌ H(+) + H(+) + p-toluate + NADPH in the intracellular. p-Methylbenzaldehyde:NADP+ oxidoreductase (EC 1.2.1.28, 1.2.1.7), encoded by BamMC406_2501 or BamMC406_6305.